Organism: Carica papaya
Source: MapMan bin assignment (PLAZA 5.0)

Genes assigned to this bin (11):
Cpa.g.sc26.289, Cpa.g.sc20.87, Cpa.g.sc11.11, Cpa.g.sc37.220, Cpa.g.sc6.295, Cpa.g.sc20.89, Cpa.g.sc37.218, Cpa.g.sc53.112, Cpa.g.sc34.34, Cpa.g.sc37.216, Cpa.g.sc107.78

MapMan bin: Protein homeostasis > ubiquitin-proteasome system > ubiquitin-fold protein conjugation > Cullin-based ubiquitylation complexes > SKP1-CUL1-FBX (SCF) E3 ubiquitin ligase complexes > target protein binding component SKP1/ASK1
Identifier: 19.2.2.8.1.2
Parent bin: Protein homeostasis > ubiquitin-proteasome system > ubiquitin-fold protein conjugation > Cullin-based ubiquitylation complexes > SKP1-CUL1-FBX (SCF) E3 ubiquitin ligase complexes
